Lipoteichoic acid biosynthesis in Companilactobacillus heilongjiangensis

Class: Cell wall biogenesis. Proteins placed by automatic annotation (unreviewed entries).

Member: D-alanine--[D-alanyl-carrier protein] ligase (EC 6.2.1.54). Genes: dltA (JP39_01250, A0A0K2LAA2)
  holo-[D-alanyl-carrier protein] + D-alanine + ATP = D-alanyl-[D-alanyl-carrier protein] + AMP + diphosphate [RHEA:55132]
Other members. Genes: JP39_01255 (A0A0K2L9Z1), JP39_01265 (A0A0K2LA03), dltC (JP39_01260, A0A0K2LA29)
